Organism: Thermogemmatispora aurantia. Proteins placed by automatic annotation (unreviewed entries).

Sub-pathway: AMP from IMP
Step 1 of 2: adenylosuccinate synthase (EC 6.3.4.4). Genes: purA (KTAU_22350, A0A5J4K4F7)
  IMP + L-aspartate + GTP = N(6)-(1,2-dicarboxyethyl)-AMP + GDP + phosphate + 2 H(+) [RHEA:15753]
Step 2 of 2: adenylosuccinate lyase (EC 4.3.2.2). Genes: KTAU_19270 (A0A5J4K9C8)
  (2S)-2-[5-amino-1-(5-phospho-beta-D-ribosyl)imidazole-4-carboxamido]succinate = 5-amino-1-(5-phospho-beta-D-ribosyl)imidazole-4-carboxamide + fumarate [RHEA:23920]
  N(6)-(1,2-dicarboxyethyl)-AMP = fumarate + AMP [RHEA:16853]

Pathway: AMP biosynthesis via de novo pathway (purine metabolism) in Thermogemmatispora aurantia.
